Glyoxylate and dicarboxylate metabolism - Moraxella haemolytica
KEGG pathway mhac00630
Organism: Moraxella haemolytica (Prokaryotes > Bacteria > other Gammaproteobacteria > Moraxella)
The steps and any description are KEGG's general ones. This genome's genes are matched to them by orthology.
Class: Metabolism > Carbohydrate metabolism

## Glyoxylate cycle (module M00012, complete in this genome)
(1) Acetyl-CoA + Oxaloacetate <=> Citrate. Citrate + CoA <=> Acetyl-CoA + H2O + Oxaloacetate (R00351, EC 2.3.3.1). Catalysed by citrate synthase: gltA (LU276_00290).
(2) Citrate <=> cis-Aconitate. Citrate <=> cis-Aconitate + H2O (R01325, EC 4.2.1.3). Catalysed by aconitate hydratase 2 / 2-methylisocitrate dehydratase: LU276_07415.
(3) cis-Aconitate <=> Isocitrate. Isocitrate <=> cis-Aconitate + H2O (R01900, EC 4.2.1.3). Catalysed by aconitate hydratase 2 / 2-methylisocitrate dehydratase: LU276_07415.
(4) Isocitrate => Glyoxylate. Isocitrate <=> Succinate + Glyoxylate (R00479, EC 4.1.3.1). Catalysed by isocitrate/methylisocitrate lyase: LU276_08090.
(5) Acetyl-CoA + Glyoxylate <=> (S)-Malate. (S)-Malate + CoA <=> Acetyl-CoA + H2O + Glyoxylate (R00472, EC 2.3.3.9). Catalysed by malate synthase: LU276_08085.
(6) (S)-Malate <=> Oxaloacetate. (S)-Malate + NAD+ <=> Oxaloacetate + NADH + H+ (R00342, EC 1.1.1.37). Catalysed by malate dehydrogenase: LU276_07140.

## Further reactions
- Acetyl-CoA => Acetoacetyl-CoA. 2 Acetyl-CoA <=> CoA + Acetoacetyl-CoA (R00238, EC 2.3.1.9). Catalysed by acetyl-CoA C-acetyltransferase: LU276_03300.
- 2-Phosphoglycolate => Glycolate. 2-Phosphoglycolate + H2O <=> Glycolate + Orthophosphate (R01334, EC 3.1.3.18). Catalysed by phosphoglycolate phosphatase: LU276_01420.
- Hydrogen peroxide => Oxygen. 2 Hydrogen peroxide <=> Oxygen + 2 H2O (R00009, EC 1.11.1.6). Catalysed by catalase: LU276_07680.
- Glycine => L-Serine. 5,10-Methylenetetrahydrofolate + Glycine + H2O <=> Tetrahydrofolate + L-Serine (R00945, EC 2.1.2.1). Catalysed by glycine hydroxymethyltransferase: LU276_08100.
- Hydroxypyruvate => D-Glycerate. D-Glycerate + NAD+ <=> Hydroxypyruvate + NADH + H+ (R01388, EC 1.1.1.29). Catalysed by glycerate dehydrogenase: LU276_01400.
- Glycine => Ammonia. Glycine + Tetrahydrofolate + NAD+ <=> 5,10-Methylenetetrahydrofolate + Ammonia + CO2 + NADH + H+ (R01221, EC 1.4.1.27). Catalysed by glycine cleavage system P protein (glycine dehydrogenase): gcvP (LU276_03370); dihydrolipoyl dehydrogenase: lpdA (LU276_00325); glycine cleavage system T protein (aminomethyltransferase): gcvT (LU276_03385); glycine cleavage system H protein: gcvH (LU276_03375).
- Glycolate <=> Glyoxylate. Glycolate + NAD+ <=> Glyoxylate + NADH + H+ (R00717, EC 1.1.1.29). Catalysed by glycerate dehydrogenase: LU276_01400.
- L-Glutamate => L-Glutamine. ATP + L-Glutamate + Ammonia <=> ADP + Orthophosphate + L-Glutamine (R00253, EC 6.3.1.2). Catalysed by glutamine synthetase: glnA (LU276_04165).

## Modules complete in this genome
- Glyoxylate cycle (M00012)
- Glycine cleavage system (M00621)
